Nucleotide Metabolism in Thermodesulfovibrio thiophilus DSM 17215
Subsystem of EMBL GEMs Thermodesulfovibrio thiophilus DSM 17215, a genome-scale metabolic model of Thermodesulfovibrio thiophilus DSM 17215. It holds 3 reactions and 3 genes.
The model file names no subsystems; reactions are grouped by the subsystem or pathway that their identifiers have in BiGG, VMH, KEGG or MetaCyc, so a group may be only a fragment of its pathway.

1. Adenylate kinase (Inorganic triphosphate), EC 2.7.4.3
   AMP + Inorganic triphosphate <=> ADP + Diphosphate  (cytosol)
   Genes: WP_028844956.1

2. CTP synthase  NH3, EC 6.3.4.2
   ATP + Ammonium + UTP => ADP + CTP + 2 H+ + Phosphate  (cytosol)
   Genes: WP_028844807.1

3. 5-Methylcytosine aminohydrolase, EC 3.5.4.1
   H+ + H2O + 5-Methylcytosine <=> Ammonium + Thymine  (cytosol)
   Genes: WP_083962505.1